Menaquinone biosynthesis in Novipirellula galeiformis

Class: Quinol/quinone metabolism. Proteins placed by automatic annotation (unreviewed entries).

Sub-pathway: menaquinol from 1,4-dihydroxy-2-naphthoate
Step 2 of 2: demethylmenaquinone methyltransferase (EC 2.1.1.163). Genes: ubiE_1 (Pla52o_10610, A0A5C6CUL9)
  a 2-demethylmenaquinol + S-adenosyl-L-methionine = a menaquinol + S-adenosyl-L-homocysteine + H(+) [RHEA:42640]

Not placed at a step:
Member: aminodeoxyfutalosine synthase (EC 2.5.1.120). Genes: mqnE_2 (Pla52o_10580, A0A5C6CU61)
  3-[(1-carboxyvinyl)-oxy]benzoate + S-adenosyl-L-methionine + H2O = 6-amino-6-deoxyfutalosine + hydrogencarbonate + L-methionine + H(+) [RHEA:33075]
Member: cyclic dehypoxanthinyl futalosine synthase (EC 1.21.98.1). Genes: mqnE_1 (Pla52o_06040, A0A5C6CTK2)
  dehypoxanthine futalosine + S-adenosyl-L-methionine = cyclic dehypoxanthinylfutalosinate + 5'-deoxyadenosine + L-methionine + H(+) [RHEA:33083]
Member: 5,8-dihydroxy-2-naphthoate synthase (EC 4.1.99.29). Genes: mqnD (Pla52o_34680, A0A5C6CE86)
  cyclic dehypoxanthinylfutalosinate = 1,4-dihydroxy-6-naphthoate + dihydroxyacetone [RHEA:33087]
Member: chorismate dehydratase (EC 4.2.1.151). Genes: mqnA (Pla52o_06030, A0A5C6CQG0)
  chorismate = 3-[(1-carboxyvinyl)-oxy]benzoate + H2O [RHEA:40051]
Other members. Genes: menC (Pla52o_46700, A0A5C6C9V3)
